volatile esters biosynthesis (during fruit ripening)

Organism: Arabidopsis lyrata
Source: AlyrataCyc enzyme list, placed on PMN pathways by enzyme name (computationally predicted pathway/genome database)

Identifier: PWY-6801
Synonyms: ethylene-stimulated fruit ester biosynthesis
Pathway class: Metabolic Clusters; Phenylpropanoid Derivative Biosynthesis
Expected taxonomic range: Viridiplantae
Expected taxonomic range: Viridiplantae
References: PMID 21450321, 9177311, 20189207

Summary (from the reference record of this pathway):
The plant hormone ethylene plays an important role in the fruit ripening stages of climacteric fruits. It triggers the formation of complex sets of flavor and aroma volatiles at specific stages of fruit ripening [PMID 9177311]. In kiwi fruits, volatile esters are formed by the action of acyltransferases belonging to BAHD (benzyl alcohol-acetyl-, anthocyanin-O-hydroxy-cinnamoyl-, anthranilate-N-hydroxycinnamoyl/benzoyl-, deacetyl-vindoline) superfamily. The BAHD proteins use Coenzyme A (CoA)-thioesters as acyl donors, and one sub group of alcohol acyltransferases produce volatile esters that are associated with fruity aroma. The alcohol acylation of ripening specific acyltransferases was molecularly analyzed [PMID 21450321]. The fruit ester profiles of the kiwifruit cultivars reach peak levels at the soft end of their eating firmness stage [PMID 9177311]. Methylsulfanyl alkanoate and benzoate esters are part of the volatile profiles of kiwifruit [PMID 20189207]. ethanol is the major alcohol detected in kiwi cultivars and nearly 50% of volatile esters are ethyl esters. About this pathway The changes of volatile profiles in response to ethylene is well researched, and the above pathway documents the volatile ester formation during specific fruit ripening stages. The substrate preferences of the alcohol acyltransferase (AAT) was analyzed and found to be variable in the AAT transcripts of kiwifruit. AT16 possessed benzoyl-CoA:alcohol O-acyltransferase activity and AT9 has an acetyl-CoA:alcohol O-acyltransferase activity. Although ethanol is the main alcohol in ripe kiwifruit, AT16 and AT9 were more reactive with n-butanol as compared to ethanol [PMID 21450321].

Steps:
1. butan-1-ol + acetyl-CoA => butyl acetate + coenzyme A (EC 2.3.1.84; RXN-12362)
   enzyme: butanol acetyltransferase, encoded by AL1G41150, AL4G37950
2. benzyl alcohol + benzoyl-CoA => benzyl benzoate + coenzyme A (EC 2.3.1.196; RXN-6724)
   enzyme: benzoyl-CoA:benzyl alcohol benzoyltransferase, encoded by AL6G18190
3. benzoyl-CoA + butan-1-ol => butyl benzoate + coenzyme A (EC 2.3.1.84; RXN-18667)
   no enzyme is linked to this step in the database
4. propanoyl-CoA + butan-1-ol => butyl propanoate + coenzyme A (EC 2.3.1.84; RXN-18668)
   enzyme: propanoyl-CoA:butanol O-propanoyltransferase, encoded by AL1G41150, AL4G37950
5. acetyl-CoA + propan-1-ol => propyl acetate + coenzyme A (EC 2.3.1.84; RXN-18669)
   enzyme: acetyl-CoA:propanol O-acetyltransferase, encoded by AL1G41150, AL4G37950
6. propanoyl-CoA + ethanol => ethyl propanoate + coenzyme A (EC 2.3.1.84; RXN-18670)
   enzyme: propanoyl-CoA:ethanol O-propanoyltransferase, encoded by AL1G41150, AL4G37950
7. benzoyl-CoA + propan-1-ol => propyl benzoate + coenzyme A (EC 2.3.1.84; RXN-18671)
   no enzyme is linked to this step in the database

Genes (3): AL1G41150, AL4G37950, AL6G18190
